Pathway: Phosphonate and phosphinate metabolism - Phaeobacter gallaeciensis DSM 26640
KEGG pathway pgd00440
Organism: Phaeobacter gallaeciensis DSM 26640 (Prokaryotes > Bacteria > Alphaproteobacteria > Phaeobacter)
Genes are placed on KEGG's reference pathway by orthology. The organism may not use every step.
Class: Metabolism > Metabolism of other amino acids

Natural products containing carbon-phosphorous bonds, so-called C-P compounds, are derivatives of phosphonate and phosphinate with substitution of alkyl group for hydrogen of phosphorus-hydrogen bonds. C-P compounds have been found in many organisms, but only protists and bacteria, mostly Actinobacteria, have biosynthetic capacity. A common reaction in the biosynthetic pathway is C-P bond forming reaction from phosphoenolpyruvate (PEP) to phosphonopyruvate (PnPy) catalyzed by PEP phosphomutase. 2-Aminoethylphosphonate (AEP) is the most abundant C-P compound in the natural world. AEP derivatives include phosphonoprotein, phosphonoglycan, and phosphonolipid. Other known C-P compounds are bioactive substances used in medicine (antibiotics) and agriculture (herbicide) such as fosfomycin, FR-33289, rhizocticin, and bialaphos.

Reactions:
  Methylphosphonate => alpha-D-Ribose 1-methylphosphonate 5-triphosphate. ATP + Methylphosphonate <=> alpha-D-Ribose 1-methylphosphonate 5-triphosphate + Adenine (R10185, EC 2.7.8.37). Catalysed by alpha-D-ribose 1-methylphosphonate 5-triphosphate synthase subunit PhnL: Gal_03073; alpha-D-ribose 1-methylphosphonate 5-triphosphate synthase subunit PhnI: Gal_03076; alpha-D-ribose 1-methylphosphonate 5-triphosphate synthase subunit PhnH: Gal_03077; alpha-D-ribose 1-methylphosphonate 5-triphosphate synthase subunit PhnG: Gal_03078.
  alpha-D-Ribose 1-methylphosphonate 5-triphosphate => alpha-D-Ribose 1-methylphosphonate 5-phosphate. alpha-D-Ribose 1-methylphosphonate 5-triphosphate + H2O <=> alpha-D-Ribose 1-methylphosphonate 5-phosphate + Diphosphate (R10186, EC 3.6.1.63). Catalysed by alpha-D-ribose 1-methylphosphonate 5-triphosphate diphosphatase: Gal_00904, Gal_03070.
  alpha-D-Ribose 1-methylphosphonate 5-phosphate => Methane + alpha-D-Ribose 1,2-cyclic phosphate 5-phosphate. alpha-D-Ribose 1-methylphosphonate 5-phosphate + S-Adenosyl-L-methionine + Reduced acceptor <=> alpha-D-Ribose 1,2-cyclic phosphate 5-phosphate + Methane + L-Methionine + 5'-Deoxyadenosine + Acceptor (R10204, EC 4.7.1.1). Catalysed by alpha-D-ribose 1-methylphosphonate 5-phosphate C-P lyase: Gal_03075.
  alpha-D-Ribose 1,2-cyclic phosphate 5-phosphate => D-Ribose 1,5-bisphosphate. alpha-D-Ribose 1,2-cyclic phosphate 5-phosphate + H2O <=> D-Ribose 1,5-bisphosphate (R10205, EC 3.1.4.55). Catalysed by phosphoribosyl 1,2-cyclic phosphate phosphodiesterase: Gal_02693.

Compounds on the reference map, across all species:
Pyruvate; Acetate; Glycine; Formate; Phosphoenolpyruvate; Acetaldehyde; D-Ribose 5-phosphate; D-Ribose 1,5-bisphosphate; Methane; 3-Phosphonopyruvate; Phosphonoacetaldehyde; 2-Aminoethylphosphonate; L-Phosphinothricin; 2-Amino-3-phosphonopropanoate; CMP-2-aminoethylphosphonate; CMP-N-trimethyl-2-aminoethylphosphonate; Diacylglyceryl-2-aminoethylphosphonate; Diacylglyceryl-N-trimethyl-2-aminoethylphosphonate; Lipophosphonoglycan; (2-Amino-1-hydroxyethyl)phosphonate; N-Monomethyl-2-aminoethylphosphonate; N-Dimethyl-2-aminoethylphosphonate; Ceramide 2-aminoethylphosphonate; Phosphonoacetate; Ciliatocholate; 1-Carboxyvinyl carboxyphosphonate; 3-(Hydrohydroxyphosphoryl)pyruvate; 2-Hydroxyethylphosphonate; Hydroxymethylphosphonate; Phosphonoformate; Bialaphos; N-Trimethyl-2-aminoethylphosphonate; Rhizocticin B; 2-Oxo-4-phosphonobutanoate; FR 900098; Formylphosphonate; Rhizocticin A; Phosphonoformyl-CMP; 2-Phosphinomethylmalate; Deamino-alpha-keto-demethylphosphinothricin; N-Acetyldemethylphosphinothricin; N-Acetyldemethylphosphinothricin tripeptide; N-Acetylbialaphos; N-Acetylphosphinothricin; Rhizocticin C; Rhizocticin D; Demethylphosphinothricin; Methylphosphonate; alpha-D-Ribose 1-methylphosphonate 5-triphosphate; alpha-D-Ribose 1-methylphosphonate 5-phosphate; alpha-D-Ribose 1,2-cyclic phosphate 5-phosphate; D-Ribose 2,5-bisphosphate; 3-Phosphinomethylmalate; 2-Acetamidoethylphosphonate; N-Ethylacetamide; (R)-2-(Phosphonomethyl)malate

Related pathways:
  Glycolysis / Gluconeogenesis; Pentose phosphate pathway; Glycine, serine and threonine metabolism
